A KEGG organism pathway
Organism: Streptomyces atratus (Prokaryotes > Bacteria > Actinomycetota > Streptomyces)
Derived from the reference map by orthology, which does not show that the pathway is active here.
Only part of this genome's gene assignments is listed here.

[Interactions and regulation (reference wiring, genes placed by orthology)]
* Orthophosphate is linked to the complex of C5746_22285 [pstB] + pstA + pstC + pstS (relation type not given).
* Teichoic acid is linked to the complex of C5746_16330 [tagH]/C5746_35835 [tagH] + C5746_16325 [tagG]/C5746_35830 [tagG] (relation type not given).
* Alkanesulfonate is linked to the complex of C5746_32860 [ssuB]/C5746_37525 [ssuB] + C5746_32855 [ssuC]/C5746_37530 [ssuC] + C5746_32865 [ssuA]/C5746_37535 [ssuA] (relation type not given).
* Hemine is linked to the complex of C5746_32965 [hrtA]/C5746_33615 [hrtA] + C5746_32960 [hrtB]/C5746_33610 [hrtB] (relation type not given).
* Oleandomycin is linked to the complex of C5746_12335 [oleC4] + C5746_12340 [oleC5] (relation type not given).
* Spermidine/Putrescine is linked to the complex of C5746_30125 [potA] + C5746_30130 [potB] + C5746_30135 [potC] + C5746_30065 [potD]/C5746_30120 [potD] (relation type not given).
* Thiamine is linked to the complex of C5746_30025 [thiQ] + C5746_30020 [thiP] + C5746_30015 [thiB] (relation type not given).
* Molybdate is linked to the complex of modB + modA (relation type not given).
* L-Glutamate is linked to the complex of C5746_30695 [gluA]/C5746_33890 [gluA] + C5746_30680 [gluD]/C5746_33905 [gluD] + C5746_30685 [gluC]/C5746_33900 [gluC] + C5746_30690 [gluB]/C5746_33895 [gluB] (relation type not given).
* Lipoprotein is linked to C5746_40180 [lolD] (relation type not given).
* 2-Aminoethylphosphonate is linked to the complex of C5746_15370 [phnV] + C5746_15380 [phnT] + C5746_15365 [phnS] + C5746_15375 [phnU] (relation type not given).
* Maltose/Maltodextrin is linked to C5746_22720 [msmX] (relation type not given).
* Betaine/Choline/L-Proline is linked to the complex of C5746_08555 [proV] + C5746_08550 [proW] (relation type not given).
* Betaine/Choline/L-Proline is linked to the complex of C5746_15880 [opuA]/C5746_18860 [opuA]/C5746_37390 [opuA] + C5746_15875 [opuBD] group (C5746_15875 [opuBD], C5746_15885 [opuBD], C5746_18850 [opuBD], C5746_18855 [opuBD], C5746_37355 [opuBD], C5746_37360 [opuBD]) + C5746_15890 [opuC]/C5746_18845 [opuC]/C5746_37365 [opuC] (relation type not given).
* Galactose oligosaccharide/Cyclomaltodextrin/Maltodextrin is linked to the complex of C5746_22720 [msmX] + C5746_12185 [ganQ] + C5746_12190 [ganP] + C5746_12195 [cycB] (relation type not given).
* L-Valine/L-Leucine/L-Isoleucine is linked to the complex of C5746_10920 [livF]/C5746_12780 [livF] + C5746_10915 [livG]/C5746_12775 [livG] + C5746_10910 [livM]/C5746_12790 [livM] + C5746_10905 [livH]/C5746_12785 [livH] + C5746_10900 [livK]/C5746_12770 [livK]/C5746_23740 [livK] (relation type not given).
* Melibiose/Raffinose/Isomaltotriose is linked to the complex of C5746_22720 [msmX] + C5746_06295 [msmG] + C5746_06290 [msmF] + C5746_06285 [msmE] (relation type not given).
* Lactose/L-Arabinose is linked to the complex of C5746_00315 [lacG] group (C5746_00315 [lacG], C5746_06320 [lacG], C5746_42085 [lacG], C5746_42920 [lacG]) + C5746_00310 [lacF] group (C5746_00310 [lacF], C5746_06325 [lacF], C5746_42080 [lacF], C5746_42925 [lacF]) + C5746_00305 [lacE] group (C5746_00305 [lacE], C5746_06330 [lacE], C5746_42075 [lacE], C5746_42930 [lacE]) (relation type not given).
* Mannitol/D-Sorbitol is linked to C5746_22720 [msmX] (relation type not given).
* D-Methionine is linked to the complex of C5746_08265 [metN] + C5746_08260 [metI] + C5746_08255 [metQ] (relation type not given).
* Sucrose/Maltose/alpha,alpha-Trehalose is linked to the complex of C5746_16265 [aglE]/C5746_31350 [aglE] + C5746_22720 [msmX] + C5746_16275 [aglG]/C5746_31360 [aglG] + C5746_16270 [aglF]/C5746_31355 [aglF] (relation type not given).
* Aldotetraouronic acid is linked to the complex of C5746_36075 [lplC] + C5746_36070 [lplB] + C5746_36080 [lplA] (relation type not given).
* Oligopeptide is linked to the complex of C5746_27045 [oppF]/C5746_27095 [oppF] + C5746_27040 [oppD]/C5746_27090 [oppD] + C5746_27035 [oppC]/C5746_27085 [oppC] + C5746_27030 [oppB]/C5746_27080 [oppB] + C5746_27025 [oppA]/C5746_27075 [oppA] (relation type not given).
* N-Acetyl-D-glucosamine is linked to the complex of C5746_32210 [ngcG] + C5746_32205 [ngcF] + ngcE (relation type not given).
* Cellobiose is linked to the complex of C5746_22720 [msmX] + C5746_15135 [cebG] + C5746_15140 [cebF] + C5746_15145 [cebE] (relation type not given).
* alpha-1,5-L-Arabinobiose/alpha-1,5-L-Arabinotriose/alpha-1,5-L-Arabinotetraose is linked to C5746_22720 [msmX] (relation type not given).
* Chitobiose is linked to the complex of C5746_27730 [dasC] + C5746_27725 [dasB] + C5746_27720 [dasA]/C5746_37000 [dasA] + C5746_22720 [msmX] (relation type not given).
* Phospholipid is linked to the complex of C5746_35495 [mlaF] + C5746_35500 [mlaE]/C5746_35505 [mlaE] + C5746_35510 [mlaD] group (C5746_35510 [mlaD], C5746_35515 [mlaD], C5746_35520 [mlaD], C5746_35525 [mlaD], C5746_35530 [mlaD], C5746_35535 [mlaD]) (relation type not given).
* Coelichelin/Fe-enterobactin is linked to the complex of C5746_03705 [desE]/C5746_12590 [fagD]/C5746_36830 [fagD] + C5746_23145 [fepD]/C5746_36825 [fepD] + C5746_09740 [fepC]/C5746_23135 [fepC] + C5746_23140 [fepG]/C5746_36820 [fepG] (relation type not given).
* D-Glucose/D-Mannose is linked to C5746_22720 [msmX] (relation type not given).
* Adenosine/Inosine/Uridine is linked to the complex of C5746_25710 [bmpA] + C5746_25725 [nupC] + C5746_25715 [nupA] + C5746_25720 [nupB] (relation type not given).
* Zinc cation is linked to the complex of C5746_01725 [znuC]/C5746_13615 [znuC] + C5746_01730 [znuB]/C5746_13620 [znuB] + C5746_01735 [znuA]/C5746_13610 [znuA] (relation type not given).
* D-Xylose is linked to the complex of C5746_32225 [xylG] + C5746_32220 [xylF] (relation type not given).
* AI-2/D-Ribose/D-Xylose is linked to the complex of C5746_02890 [rbsA]/C5746_34765 [rbsA] + C5746_02880 [rbsC]/C5746_02885 [rbsC]/C5746_34770 [rbsC] + C5746_02875 [rbsB]/C5746_08830 [rbsB]/C5746_34775 [rbsB] (relation type not given).
* Cobalt ion is linked to the complex of cbiQ + C5746_17370 [cbiM] + C5746_17360 [cbiO] (relation type not given).
* Nickel is linked to the complex of cbiQ + C5746_17370 [cbiM] + C5746_17360 [cbiO] (relation type not given).
* Biotin is linked to C5746_14180 [bioY] (relation type not given).
* Biotin is linked to the complex of C5746_12890 [ecfT] + C5746_14180 [bioY] (relation type not given).

[Genes]
* C5746_10915: ABC transporter ATP-binding protein [K01995]
* C5746_12775: ABC transporter ATP-binding protein [K01995]
* C5746_10920: ABC transporter ATP-binding protein [K01996]
* C5746_12780: ABC transporter ATP-binding protein [K01996]
* C5746_10905: branched-chain amino acid ABC transporter permease [K01997]
* C5746_12785: branched-chain amino acid ABC transporter permease [K01997]
* C5746_10910: branched-chain amino acid ABC transporter permease [K01998]
* C5746_12790: branched-chain amino acid ABC transporter permease [K01998]
* C5746_10900: branched chain amino acid ABC transporter substrate-binding protein [K01999]
* C5746_12770: amino acid ABC transporter substrate-binding protein [K01999]
* C5746_23740: hypothetical protein [K01999]
* C5746_08555: glycine/betaine ABC transporter ATP-binding protein [K02000; EC 7.6.2.9]
* C5746_08550: glycine\/betaine ABC transporter permease [K02001]
* C5746_17360: cobalt ABC transporter ATP-binding protein [K02006]
* C5746_17370: cobalt ABC transporter permease [K02007]
* cbiQ (C5746_17365): cobalt ECF transporter T component CbiQ [K02008]
* modB (C5746_02170): molybdate ABC transporter permease subunit [K02017, K02018; EC 7.3.2.5]
* modA (C5746_02165): molybdate ABC transporter substrate-binding protein [K02020]
* C5746_22285: phosphate ABC transporter ATP-binding protein [K02036; EC 7.3.2.1]
* pstC (C5746_22295): phosphate ABC transporter permease subunit PstC [K02037]
* pstA (C5746_22290): phosphate ABC transporter permease PtsA [K02038]
* pstS (C5746_22300): phosphate ABC transporter substrate-binding protein PstS [K02040]
* C5746_30025: iron ABC transporter ATP-binding protein [K02062; EC 7.6.2.15]
* C5746_30020: iron ABC transporter permease [K02063]
* C5746_30015: thiamine ABC transporter substrate-binding protein [K02064]
* C5746_35495: ABC transporter ATP-binding protein [K02065]
* C5746_35500: ABC transporter permease [K02066]
* C5746_35505: ABC transporter permease [K02066]
* C5746_35510: ABC transporter substrate-binding protein [K02067]
* C5746_35515: MCE family protein [K02067]
* C5746_35520: ABC transporter substrate-binding protein [K02067]
* C5746_35525: ABC transporter substrate-binding protein [K02067]
* C5746_35530: virulence factor Mce family protein Precursor [K02067]
* C5746_35535: ABC transporter substrate-binding protein [K02067]
* C5746_08265: methionine ABC transporter ATP-binding protein [K02071]
* C5746_08260: ABC transporter permease [K02072]
* C5746_08255: metal ABC transporter substrate-binding protein [K02073]
* C5746_14180: biotin transporter BioY [K03523]
* C5746_15890: glycine\/betaine ABC transporter substrate-binding protein [K05845]
* C5746_18845: amino acid ABC transporter substrate-binding protein [K05845]
* C5746_37365: ABC transporter substrate-binding protein [K05845]
* C5746_15875: ABC transporter permease [K05846]
* C5746_15885: permease [K05846]
* C5746_18850: ABC transporter permease [K05846]
* C5746_18855: ABC transporter permease [K05846]
* C5746_37355: ABC transporter permease [K05846]
* C5746_37360: ABC transporter permease [K05846]
* C5746_15880: polyamine ABC transporter ATP-binding protein [K05847; EC 7.6.2.9]
* C5746_18860: ABC transporter ATP-binding protein [K05847; EC 7.6.2.9]
* C5746_37390: ABC transporter ATP-binding protein [K05847; EC 7.6.2.9]
* C5746_25710: BMP family ABC transporter substrate-binding protein [K07335]
* C5746_16325: ABC transporter [K09692]
* C5746_35830: ABC transporter [K09692]
* C5746_16330: teichoic acid ABC transporter ATP-binding protein [K09693; EC 7.5.2.4]
* C5746_35835: teichoic acid ABC transporter ATP-binding protein [K09693; EC 7.5.2.4]
* C5746_40180: ABC transporter ATP-binding protein [K09810; EC 7.6.2.-]
* C5746_16225: cell division protein FtsX [K09811]
* ftsE (C5746_16230): cell division ATP-binding protein FtsE [K09812]
* C5746_32960: ABC transporter permease [K09813]
* C5746_33610: ABC transporter substrate-binding protein [K09813]
* C5746_32965: ABC transporter ATP-binding protein [K09814; EC 7.6.2.-]
* C5746_33615: ABC transporter ATP-binding protein [K09814; EC 7.6.2.-]
* C5746_01735: ABC transporter substrate-binding protein [K09815]
* C5746_13610: zinc ABC transporter substrate-binding protein [K09815]
* C5746_01730: ABC transporter [K09816]
* C5746_13620: ABC transporter [K09816]
* C5746_01725: ABC transporter [K09817; EC 7.2.2.20]
* C5746_13615: ABC transporter [K09817; EC 7.2.2.20]
* C5746_30690: glutamate-binding protein [K10005]
* C5746_33895: ABC transporter substrate-binding protein [K10005]
* C5746_30685: glutamate ABC transporter permease [K10006]
* C5746_33900: amino acid ABC transporter permease [K10006]
* C5746_30680: amino acid ABC transporter permease [K10007]
* C5746_33905: amino acid ABC transporter permease [K10007]
* C5746_30695: glutamate ABC transporter ATP-binding protein [K10008; EC 7.4.2.1]
* C5746_33890: glutamate ABC transporter ATP-binding protein [K10008; EC 7.4.2.1]
* C5746_22720: sugar ABC transporter ATP-binding protein [K10112; EC 7.5.2.-]
* C5746_06285: sugar ABC transporter substrate-binding protein [K10117]
* C5746_06290: sugar ABC transporter permease [K10118]
* C5746_06295: sugar ABC transporter permease [K10119]
* C5746_00305: ABC transporter substrate-binding protein [K10188]
* C5746_06330: ABC transporter substrate-binding protein [K10188]
* C5746_42075: ABC transporter substrate-binding protein [K10188]
* C5746_42930: ABC transporter substrate-binding protein [K10188]
* C5746_00310: lactose ABC transporter permease [K10189]
* C5746_06325: lactose ABC transporter permease [K10189]
* C5746_42080: lactose ABC transporter permease [K10189]
* C5746_42925: lactose ABC transporter permease [K10189]
* C5746_00315: carbohydrate ABC transporter permease [K10190]
* C5746_06320: carbohydrate ABC transporter permease [K10190]
* C5746_42085: carbohydrate ABC transporter permease [K10190]
* C5746_42920: carbohydrate ABC transporter permease [K10190]
* ngcE (C5746_32200): carbohydrate ABC transporter, N-acetylglucosamine\/diacetylchitobiose-binding protein [K10200]
* C5746_32205: ABC transporter permease [K10201]
* C5746_32210: sugar ABC transporter permease [K10202]
* C5746_16265: sugar ABC transporter substrate-binding protein [K10232]
* C5746_31350: sugar ABC transporter substrate-binding protein [K10232]
* C5746_16270: ABC transporter permease [K10233]
* C5746_31355: ABC transporter permease [K10233]
* C5746_16275: sugar ABC transporter permease [K10234]
* C5746_31360: sugar ABC transporter permease [K10234]
* C5746_15145: sugar-binding protein [K10240]
* C5746_15140: ABC transporter permease [K10241]
* C5746_15135: sugar ABC transporter permease [K10242]
* C5746_02875: ABC transporter substrate-binding protein [K10439]
* C5746_08830: ABC transporter substrate-binding protein [K10439]
* C5746_34775: sugar ABC transporter substrate-binding protein [K10439]
* C5746_02880: ABC transporter permease [K10440]
* C5746_02885: ABC transporter permease [K10440]
* C5746_34770: ABC transporter [K10440]
* C5746_02890: sugar ABC transporter ATP-binding protein [K10441; EC 7.5.2.7]
* C5746_34765: sugar ABC transporter ATP-binding protein [K10441; EC 7.5.2.7]
* C5746_32220: ABC transporter substrate-binding protein [K10543]
* C5746_32225: sugar ABC transporter ATP-binding protein [K10545; EC 7.5.2.10]
* C5746_27045: peptide ABC transporter ATP-binding protein [K10823]
* C5746_27095: peptide ABC transporter ATP-binding protein [K10823]
* C5746_30065: polyamine ABC transporter substrate-binding protein [K11069]
* C5746_30120: ABC transporter substrate-binding protein [K11069]
* C5746_30135: ABC transporter permease [K11070]
* C5746_30130: ABC transporter permease [K11071]
* C5746_30125: spermidine/putrescine ABC transporter ATP-binding protein [K11072; EC 7.6.2.11]
* C5746_15365: 2-aminoethylphosphonate ABC transporter substrate-binding protein [K11081]
* C5746_15370: ABC transporter permease [K11082]
* C5746_15375: 2-aminoethylphosphonate ABC transporter permease subunit [K11083]
* C5746_15380: 2-aminoethylphosphonate ABC transport system ATP-binding subunit PhnT [K11084]
* C5746_32865: sulfate ABC transporter substrate-binding protein [K15553]
* C5746_37535: nitrate ABC transporter substrate-binding protein [K15553]
* C5746_32855: sulfate ABC transporter permease [K15554]
* C5746_37530: ABC transporter permease [K15554]
* C5746_32860: sulfate ABC transporter ATP-binding protein [K15555; EC 7.6.2.14]
* C5746_37525: mannosyltransferase [K15555; EC 7.6.2.14]
* C5746_27025: peptide ABC transporter substrate-binding protein [K15580]
* C5746_27075: peptide ABC transporter substrate-binding protein [K15580]
* C5746_27030: ABC transporter permease [K15581]
* C5746_27080: ABC transporter permease [K15581]
* C5746_27035: peptide ABC transporter permease [K15582]
* C5746_27085: peptide ABC transporter permease [K15582]
* C5746_27040: methionine ABC transporter ATP-binding protein [K15583]
* C5746_27090: methionine ABC transporter ATP-binding protein [K15583]
* C5746_12195: sugar ABC transporter substrate-binding protein [K15770]
* C5746_12190: ABC transporter permease [K15771]
* C5746_12185: ABC transporter permease [K15772]
* C5746_21150: ABC transporter [K16014]
* C5746_12890: cobalt ABC transporter permease [K16785]
* C5746_36080: hypothetical protein [K17318]
* C5746_36070: polysaccharide ABC transporter ATP-binding protein [K17319]
* C5746_36075: ABC transporter permease [K17320]
* C5746_27720: sugar transporter [K17329]
* C5746_37000: sugar transporter [K17329]
* C5746_27725: sugar ABC transporter permease [K17330]
* C5746_27730: carbohydrate ABC transporter permease [K17331]
* C5746_00445: antibiotic ABC transporter ATP-binding protein [K18230]
* C5746_30830: ABC transporter ATP-binding protein [K18230]
* C5746_42790: antibiotic ABC transporter ATP-binding protein [K18230]
* C5746_12335: daunorubicin\/doxorubicin resistance ABC transporter ATP-binding protein DrrA [K18232]
* C5746_12340: ABC transporter [K18233]
* C5746_13450: multidrug ABC transporter ATP-binding protein [K18887]
* C5746_13455: multidrug ABC transporter ATP-binding protein [K18888]
* C5746_23145: iron ABC transporter permease [K23186]
* C5746_36825: iron ABC transporter permease [K23186]
* C5746_23140: iron ABC transporter [K23187]
* C5746_36820: ferrichrome ABC transporter permease [K23187]
* C5746_09740: ABC transporter [K23188; EC 7.2.2.17, 7.2.2.-]
* C5746_23135: cobalamin/Fe(3+)-siderophore ABC transporter ATP-binding protein [K23188; EC 7.2.2.17, 7.2.2.-]
* C5746_25720: sugar ABC transporter permease [K23535]
* C5746_25725: ABC transporter permease [K23536]
* C5746_25715: heme ABC transporter ATP-binding protein [K23537]
* C5746_12590: ABC transporter substrate-binding protein [K25286]
* C5746_36830: iron ABC transporter substrate-binding protein [K25286]
* C5746_03705: ABC transporter substrate-binding protein [K25287]

Name of this pathway: ABC transporters - Streptomyces atratus
KEGG pathway sata02010
Class: Environmental Information Processing > Membrane transport
